(R)-pantothenate biosynthesis in Sphingomonas xinjiangensis

Class: Cofactor biosynthesis. Proteins placed by automatic annotation (unreviewed entries).

Sub-pathway: (R)-pantoate from 3-methyl-2-oxobutanoate
Step 1 of 2: 3-methyl-2-oxobutanoate hydroxymethyltransferase (EC 2.1.2.11). Genes: panB (FHT02_000829, A0A840Y8G0)
  (6R)-5,10-methylene-5,6,7,8-tetrahydrofolate + 3-methyl-2-oxobutanoate + H2O = 2-dehydropantoate + (6S)-5,6,7,8-tetrahydrofolate [RHEA:11824]
Step 2 of 2: 2-dehydropantoate 2-reductase (EC 1.1.1.169). Genes: FHT02_001919 (A0A840YII4)
  (R)-pantoate + NADP(+) = 2-dehydropantoate + NADPH + H(+) [RHEA:16233]

Sub-pathway: (R)-pantothenate from (R)-pantoate and beta-alanine
Step 1 of 1: pantoate--beta-alanine ligase (AMP-forming) (EC 6.3.2.1). Genes: panC (FHT02_002822, A0A840YN70)
  (R)-pantoate + beta-alanine + ATP = (R)-pantothenate + AMP + diphosphate + H(+) [RHEA:10912]
